EMBL GEMs Cellulomonas bogoriensis 69B4 DSM 16987: Cysteine Metabolism
Organism: Cellulomonas bogoriensis 69B4 DSM 16987
9 reactions and 15 genes.
The model file names no subsystems; reactions are grouped by the subsystem or pathway that their identifiers have in BiGG, VMH, KEGG or MetaCyc, so a group may be only a fragment of its pathway.

reaction | equation | compartment | EC | gene rule | PMID
Alanyl aminopeptidase (cys-gly) | Cys-Gly + H2O → L-Cysteine + Glycine | cytosol | 3.4.13.18 | WP_035058462.1 or WP_035062960.1 | -
Sulfate adenyltransferase | ATP + GTP + H2O + Sulfate → Adenosine 5'-phosphosulfate + GDP + Phosphate + Diphosphate | cytosol | 2.7.7.4 | WP_035056187.1 or (WP_035060579.1 and WP_084136799.1) | -
Adenylyl-sulfate kinase | Adenosine 5'-phosphosulfate + ATP → ADP + H+ + 3'-Phosphoadenylyl sulfate | cytosol | 2.7.1.25 | WP_084136500.1 or (WP_035060579.1 and WP_084136799.1) | -
Phosphoadenylyl-sulfate reductase (thioredoxin) | 3'-Phosphoadenylyl sulfate + Reduced thioredoxin → 2 H+ + Adenosine 3',5'-bisphosphate + Sulfite + Oxidized thioredoxin | cytosol | 1.8.4.8 | WP_035057122.1 or WP_052105300.1 | -
3',5'-bisphosphate nucleotidase | H2O + Adenosine 3',5'-bisphosphate → AMP + Phosphate | cytosol | 3.1.3.7 | WP_035059016.1 or WP_035059249.1 | -
Serine O-acetyltransferase | Acetyl-CoA + L-Serine ⇌ O-Acetyl-L-serine + Coenzyme A | cytosol | 2.3.1.30 | WP_035058481.1 | -
Cysteine synthase | O-Acetyl-L-serine + Hydrogen sulfide → Acetate + L-Cysteine + H+ | cytosol | 2.5.1.65 | WP_035058483.1 or WP_035060999.1 or WP_052104977.1 | -
O-acetyl-L-serine sulfhydrylase | O-Acetyl-L-serine + Thiosulfate → Acetate + S-Sulfo-L-cysteine | cytosol | 2.5.1.47 | WP_035062726.1 | -
S-sulfo-L-cysteine sulfite lyase | 2 Reduced glutathione + S-Sulfo-L-cysteine → L-Cysteine + Oxidized glutathione + H+ + Sulfite | cytosol | - | - | -

Genes: WP_084136500.1, WP_035060579.1, WP_084136799.1, WP_035058462.1, WP_035062960.1, WP_035059016.1, WP_035059249.1, WP_035058483.1, WP_035060999.1, WP_052104977.1, WP_035057122.1, WP_052105300.1, WP_035056187.1, WP_035058481.1, WP_035062726.1